superpathway of phylloquinol biosynthesis

Organism: Amborella trichopoda
Source: AmborellaCyc enzyme list, placed on PMN pathways by enzyme name (computationally predicted pathway/genome database)

Reaction steps:
[geranylgeranyl diphosphate biosynthesis]
1. (2E,6E)-farnesyl diphosphate + 3-methylbut-3-en-1-yl diphosphate => geranylgeranyl diphosphate + diphosphate (EC 2.5.1.29; FARNESYLTRANSTRANSFERASE-RXN)
   enzyme: geranylgeranyl diphosphate synthase, encoded by V1.0_SCAFFOLD00059.110, V1.0_SCAFFOLD00566.1, V1.0_SCAFFOLD00001.167, V1.0_SCAFFOLD00003.208
[phytyl diphosphate biosynthesis]
2. geranylgeranyl diphosphate + NADPH + H+ => dihydrogeranylgeranyl diphosphate + NADP+ (EC 1.3.1; RXN-7658)
   enzyme: geranylgeranyl diphosphate reductase, encoded by V1.0_SCAFFOLD00010.474
3. dihydrogeranylgeranyl diphosphate + NADPH + H+ => tetrahydrogeranylgeranyl diphosphate + NADP+ (EC 1.3.1; RXN-7659)
   enzyme: dihydrogeranylgeranyl diphosphate reductase, encoded by V1.0_SCAFFOLD00010.474
4. tetrahydrogeranylgeranyl diphosphate + NADPH + H+ => phytyl diphosphate + NADP+ (EC 1.3.1; RXN-7660)
   enzyme: tetrahydrogeranylgeranyl diphosphate reductase, encoded by V1.0_SCAFFOLD00010.474
[2-carboxy-1,4-naphthoquinol biosynthesis]
5. chorismate => isochorismate (EC 5.4.4.2; ISOCHORSYN-RXN)
   enzyme: isochorismate synthase, encoded by V1.0_SCAFFOLD00078.78
6. H+ + isochorismate + 2-oxoglutarate => (1R,2S,5S,6S)-2-succinyl-5-enolpyruvyl-6-hydroxycyclohex-3-ene-1-carboxylate + CO2 (EC 2.2.1.9; 2.5.1.64-RXN)
   enzyme: 2-succinyl-5-enolpyruvyl-6-hydroxy-3-cyclohexene-1-carboxylate synthase, encoded by V1.0_SCAFFOLD00006.206
7. (1R,2S,5S,6S)-2-succinyl-5-enolpyruvyl-6-hydroxycyclohex-3-ene-1-carboxylate => (1R,6R)-6-hydroxy-2-succinylcyclohexa-2,4-diene-1-carboxylate + pyruvate (EC 4.2.99.20; RXN-9310)
   enzyme: (1R,6R)-2-succinyl-6-hydroxy-2,4-cyclohexadiene-1-carboxylate synthase, encoded by V1.0_SCAFFOLD00006.206
8. (1R,6R)-6-hydroxy-2-succinylcyclohexa-2,4-diene-1-carboxylate => 2-succinylbenzoate + H2O (EC 4.2.1.113; O-SUCCINYLBENZOATE-COA-SYN-RXN)
   enzyme: o-succinylbenzoate synthase, encoded by V1.0_SCAFFOLD00006.206
9. 2-succinylbenzoate + coenzyme A + ATP => 4-(2'-carboxyphenyl)-4-oxobutyryl-CoA + AMP + diphosphate (EC 6.2.1.26; O-SUCCINYLBENZOATE-COA-LIG-RXN)
   no enzyme is linked to this step in the database
10. H+ + 4-(2'-carboxyphenyl)-4-oxobutyryl-CoA => 1,4-dihydroxy-2-naphthoyl-CoA + H2O (EC 4.1.3.36; NAPHTHOATE-SYN-RXN)
   enzyme: 1,4-dihydroxy-2-naphthoyl-CoA synthase, encoded by V1.0_SCAFFOLD00096.66
11. 1,4-dihydroxy-2-naphthoyl-CoA + H2O => H+ + 1,4-dihydroxy-2-naphthoate + coenzyme A (EC 3.1.2.28; RXN-9311)
   enzyme: 1,4-dihydroxy-2-naphthoyl-CoA hydrolase, encoded by V1.0_SCAFFOLD00045.130, V1.0_SCAFFOLD00032.246, V1.0_SCAFFOLD00006.206
[phylloquinol biosynthesis]
12. 1,4-dihydroxy-2-naphthoate + an oxidized electron carrier => 2-carboxy-1,4-naphthoquinone + a reduced two electron carrier (RXN-17066)
   no enzyme is linked to this step in the database
13. 2-carboxy-1,4-naphthoquinone + phytyl diphosphate + H+ => demethylphylloquinone + diphosphate + CO2 (EC 2.5.1.130; RXN-7568)
   enzyme: 1,4-dihydroxy-2-naphthoate phytyltransferase, encoded by V1.0_SCAFFOLD00038.248, V1.0_SCAFFOLD00216.3
14. demethylphylloquinone + NADPH + H+ => demethylphylloquinol + NADP+ (EC 1.6.5.12; RXN-17007)
   enzyme: demethylphylloquinone dehydrogenase, encoded by V1.0_SCAFFOLD00005.123, V1.0_SCAFFOLD00002.32
15. S-adenosyl-L-methionine + demethylphylloquinol => phylloquinol + S-adenosyl-L-homocysteine + H+ (EC 2.1.1.329; RXN-7569)
   no enzyme is linked to this step in the database

Genes (14): V1.0_SCAFFOLD00059.110, V1.0_SCAFFOLD00566.1, V1.0_SCAFFOLD00001.167, V1.0_SCAFFOLD00003.208, V1.0_SCAFFOLD00010.474, V1.0_SCAFFOLD00078.78, V1.0_SCAFFOLD00006.206, V1.0_SCAFFOLD00096.66, V1.0_SCAFFOLD00045.130, V1.0_SCAFFOLD00032.246, V1.0_SCAFFOLD00038.248, V1.0_SCAFFOLD00216.3, V1.0_SCAFFOLD00005.123, V1.0_SCAFFOLD00002.32

Identifier: PWY-5863
Synonyms: superpathway of phylloquinone biosynthesis
Pathway class: Phylloquinol Biosynthesis
Sub-pathways: geranylgeranyl diphosphate biosynthesis; phytyl diphosphate biosynthesis; 2-carboxy-1,4-naphthoquinol biosynthesis; phylloquinol biosynthesis
Linked pathways: (2E,6E)-farnesyl diphosphate -> trans, trans-farnesyl diphosphate biosynthesis; chorismate -> chorismate biosynthesis I

Summary (from the reference record of this pathway):
General Background: Phylloquinone (vitamin K1, 2-methyl-3-phytyl-1,4-naphthoquinone) acts as the electron transfer cofactor A1 of photosystem I (PS I) in higher plants and cyanobacteria. In non-photosynthetic microbes the very similar compound a menaquinone plays an essential role in several anaerobic electron transport systems [PMID 8626063]. The chemical structure of menaquinone (vitamin K2) exhibits a partly unsaturated side chain consisting most often 7 prenyl units, whereas phylloquinone consists of a mostly saturated phytyl side chain of 4 units [PMID 15686525]. The biosynthesis of phylloquinone was studied in detail in the cyanobacterium Synechocystis sp. PCC 6803 and the genes encoding enzymes of this pathway were identified by comparison with genes encoding enzymes of the menaquinone biosynthetic pathway in Escherichia coli (see menaquinol-8 biosynthesis) [PMID 8626063]. With the isolation and functional confirmation of the homolog genes in Synechocystis encoding for MONOMER-13822, MONOMER-13896 [PMID 10722690], demethylphylloquinol methyltransferase [PMID 11772039], MONOMER-13897 and O-succinylbenzoate synthase, most of the enzymatic steps of the phylloquinone bisoynthesis have been determined and proven to be highly identical with those in the menaquinone biosynthesis. The biosynthesis of certain components of the multienzyme complex PS I (such as phylloquinone) in cyanobacteria and plants have been found to follow analogous routes, including corresponding enzymatic activities, reflecting the phylogenetic origin of PS I in photosynthetic microbes. About this Pathway: The enzymatic steps involved in the biosynthesis of phylloquinone in cyanobacteria and plants are almost identical to the biosynthetic route leading to the microbial complement menaquinone. The discernible step between phylloquinone and menaquinone biosynthesis is the prenylation of 1,4-dihydroxy-2-naphthoate (DHNA). The DHNA phytyltransferase catalyzes the attachment of a C-20 phytyl side chain leading to demethylphylloquinone [PMID 15686525], whereas microbial DHNA prenyltransferases attache a multiprenyl side chain, forming demethylmenaquinones. The length of the side chain varies among different species. It has been found that phylloquinone is not absolutely required for efficient electron transfer in PS I [PMID 10722690]. At least in Synechocystis sp. PCC 6803, benzoquinones such as plastoquinone-9, which usually act as secondary electron acceptors in PS II [PMID 11470786, 15681848], can efficiently replace phylloquinone in the A1-site of PS I as a one-electron cofactor. However, as shown in both Arabidopsis and Synechocystis sp. PCC 6803 mutants, the deficiency of phylloquinone causes distortions in the thylakoid structure of chloroplasts, decreases the content of PS I, and affects the functionality of PS II [PMID 15686525].
